Phosphatidylcholine biosynthesis in Conidiobolus coronatus NRRL 28638

Class: Phospholipid metabolism. Proteins placed by automatic annotation (unreviewed entries).

Member: phosphatidylethanolamine N-methyltransferase (EC 2.1.1.17). Genes: CONCODRAFT_79394 (A0A137P322)
  a 1,2-diacyl-sn-glycero-3-phosphoethanolamine + S-adenosyl-L-methionine = a 1,2-diacyl-sn-glycero-3-phospho-N-methylethanolamine + S-adenosyl-L-homocysteine + H(+) [RHEA:11164]
Member: phosphatidyl-N-methylethanolamine N-methyltransferase (EC 2.1.1.71). Genes: CONCODRAFT_19809 (A0A137NWG6)
  a 1,2-diacyl-sn-glycero-3-phospho-N,N-dimethylethanolamine + S-adenosyl-L-methionine = a 1,2-diacyl-sn-glycero-3-phosphocholine + S-adenosyl-L-homocysteine + H(+) [RHEA:32739]
  a 1,2-diacyl-sn-glycero-3-phospho-N-methylethanolamine + S-adenosyl-L-methionine = a 1,2-diacyl-sn-glycero-3-phospho-N,N-dimethylethanolamine + S-adenosyl-L-homocysteine + H(+) [RHEA:32735]
